# Pantothenate and CoA biosynthesis - Burkholderia contaminans
KEGG pathway bcon00770
Organism: Burkholderia contaminans (Prokaryotes > Bacteria > Betaproteobacteria > Burkholderia)
Projected from a reference pathway through KEGG orthologs, so not all of it need apply to this organism.
Class: Metabolism > Metabolism of cofactors and vitamins

[Pantothenate biosynthesis, valine/L-aspartate => pantothenate (module M00119, complete in this genome)]
Step 1: L-Valine <=> 3-Methyl-2-oxobutanoic acid. L-Valine + 2-Oxoglutarate <=> 3-Methyl-2-oxobutanoic acid + L-Glutamate (R01214, EC 2.6.1.42). Catalysed by branched-chain amino acid aminotransferase: NL30_26225.
Step 2: 3-Methyl-2-oxobutanoic acid => 2-Dehydropantoate. 5,10-Methylenetetrahydrofolate + 3-Methyl-2-oxobutanoic acid + H2O <=> Tetrahydrofolate + 2-Dehydropantoate (R01226, EC 2.1.2.11). Catalysed by 3-methyl-2-oxobutanoate hydroxymethyltransferase: NL30_23475, panB (NL30_11945).
Step 3: 2-Dehydropantoate <=> (R)-Pantoate. (R)-Pantoate + NADP+ <=> 2-Dehydropantoate + NADPH + H+ (R02472, EC 1.1.1.169). Catalysed by 2-dehydropantoate 2-reductase: NL30_24135, NL30_15695, NL30_34680, NL30_25990, NL30_02175, NL30_13155.
Step 4: New starting compound: L-Aspartate => beta-Alanine. L-Aspartate <=> beta-Alanine + CO2 (R00489, EC 4.1.1.11). Catalysed by aspartate 1-decarboxylase: NL30_30460.
Step 5: (R)-Pantoate + beta-Alanine => Pantothenate. ATP + (R)-Pantoate + beta-Alanine <=> AMP + Diphosphate + Pantothenate (R02473, EC 6.3.2.1). Catalysed by pantoate--beta-alanine ligase: NL30_30455.

[Coenzyme A biosynthesis, pantothenate => CoA (module M00120, complete in this genome)]
Step 1: Pantothenate => D-4'-Phosphopantothenate. ATP + Pantothenate <=> ADP + D-4'-Phosphopantothenate (R03018, EC 2.7.1.33). Catalysed by type III pantothenate kinase: NL30_27620.
Step 2: D-4'-Phosphopantothenate => (R)-4'-Phosphopantothenoyl-L-cysteine. CTP + D-4'-Phosphopantothenate + L-Cysteine <=> CMP + Diphosphate + (R)-4'-Phosphopantothenoyl-L-cysteine (R04231, EC 6.3.2.5). Catalysed by phosphopantothenoylcysteine decarboxylase / phosphopantothenate---cysteine ligase: NL30_30820.
Step 3: (R)-4'-Phosphopantothenoyl-L-cysteine => Pantetheine 4'-phosphate. (R)-4'-Phosphopantothenoyl-L-cysteine <=> Pantetheine 4'-phosphate + CO2 (R03269, EC 4.1.1.36). Catalysed by phosphopantothenoylcysteine decarboxylase / phosphopantothenate---cysteine ligase: NL30_30820.
Step 4: Pantetheine 4'-phosphate <=> Dephospho-CoA. ATP + Pantetheine 4'-phosphate <=> Diphosphate + Dephospho-CoA (R03035, EC 2.7.7.3). Catalysed by pantetheine-phosphate adenylyltransferase: NL30_27130.
Step 5: Dephospho-CoA => CoA. ATP + Dephospho-CoA <=> ADP + CoA (R00130, EC 2.7.1.24). Catalysed by dephospho-CoA kinase: NL30_21210.

[Pyrimidine degradation, uracil => beta-alanine, thymine => 3-aminoisobutanoate (module M00046, complete in this genome)]
Step 1: Uracil <=> 5,6-Dihydrouracil. 5,6-Dihydrouracil + NAD+ <=> Uracil + NADH + H+ (R00977, EC 1.3.1.1). Catalysed by dihydropyrimidine dehydrogenase (NAD+) subunit PreT: NL30_33405; dihydropyrimidine dehydrogenase (NAD+) subunit PreA: NL30_33400.
Step 2: 5,6-Dihydrouracil => 3-Ureidopropionate. 5,6-Dihydrouracil + H2O <=> 3-Ureidopropionate (R02269, EC 3.5.2.2). Catalysed by dihydropyrimidinase: NL30_33390.
Step 3: 3-Ureidopropionate => beta-Alanine. 3-Ureidopropionate + H2O <=> beta-Alanine + CO2 + Ammonia (R00905, EC 3.5.1.6). Catalysed by beta-ureidopropionase / N-carbamoyl-L-amino-acid hydrolase: NL30_09420, NL30_06500, NL30_33410, NL30_34290.
Step 4: New starting compound: Thymine => (R)-5,6-Dihydrothymine. (R)-5,6-Dihydrothymine + NAD+ <=> Thymine + NADH + H+ (R11026, EC 1.3.1.1). Catalysed by dihydropyrimidine dehydrogenase (NAD+) subunit PreT: NL30_33405; dihydropyrimidine dehydrogenase (NAD+) subunit PreA: NL30_33400.
Step 5: (R)-5,6-Dihydrothymine => (R)-3-Ureidoisobutyrate. (R)-5,6-Dihydrothymine + H2O <=> (R)-3-Ureidoisobutyrate (R03055, EC 3.5.2.2). Catalysed by dihydropyrimidinase: NL30_33390.
Step 6: (R)-3-Ureidoisobutyrate => (R)-3-Amino-2-methylpropanoate. (R)-3-Ureidoisobutyrate + H2O <=> (R)-3-Amino-2-methylpropanoate + CO2 + Ammonia (R04666, EC 3.5.1.6). Catalysed by beta-ureidopropionase / N-carbamoyl-L-amino-acid hydrolase: NL30_09420, NL30_06500, NL30_33410, NL30_34290.

[Further reactions]
* 3-Aminopropanal => beta-Alanine. 3-Aminopropanal + NAD+ + H2O <=> beta-Alanine + NADH + H+ (R00904, EC 1.2.1.3). Catalysed by aldehyde dehydrogenase (NAD+): NL30_31885, NL30_34255, NL30_30345, NL30_14055, NL30_32385, NL30_23590, NL30_33230, NL30_34185.
* CoA + Apo-[acyl-carrier protein] => Acyl-carrier protein + Adenosine 3',5'-bisphosphate. CoA + Apo-[acyl-carrier protein] <=> Adenosine 3',5'-bisphosphate + Acyl-carrier protein (R01625, EC 2.7.8.7, 2.7.8.-). Catalysed by holo-[acyl-carrier protein] synthase: NL30_09965; 4'-phosphopantetheinyl transferase: NL30_25665.
* Pyruvate => (S)-2-Acetolactate. (S)-2-Acetolactate + CO2 <=> 2 Pyruvate (R00226, EC 2.2.1.6). Catalysed by acetolactate synthase I/II/III large subunit: NL30_18805, NL30_02830, NL30_21725, NL30_29365; acetolactate synthase I/III small subunit: NL30_29360.
* (S)-2-Acetolactate => (R)-2,3-Dihydroxy-3-methylbutanoate. (R)-2,3-Dihydroxy-3-methylbutanoate + NADP+ <=> (S)-2-Acetolactate + NADPH + H+ (R04439, EC 1.1.1.86). Catalysed by ketol-acid reductoisomerase: NL30_29355, NL30_36230.
* (R)-2,3-Dihydroxy-3-methylbutanoate => 3-Methyl-2-oxobutanoic acid. (R)-2,3-Dihydroxy-3-methylbutanoate <=> 3-Methyl-2-oxobutanoic acid + H2O (R04441, EC 4.2.1.9). Catalysed by dihydroxy-acid dehydratase: NL30_06295, NL30_30555.
* Pantetheine => Pantetheine 4'-phosphate. ATP + Pantetheine <=> ADP + Pantetheine 4'-phosphate (R02971, EC 2.7.1.33). Catalysed by type III pantothenate kinase: NL30_27620.
* N-((R)-Pantothenoyl)-L-cysteine => (R)-4'-Phosphopantothenoyl-L-cysteine. ATP + N-((R)-Pantothenoyl)-L-cysteine <=> ADP + (R)-4'-Phosphopantothenoyl-L-cysteine (R04391, EC 2.7.1.33). Catalysed by type III pantothenate kinase: NL30_27620.

[Modules complete in this genome]
* Valine/isoleucine biosynthesis, pyruvate => valine / 2-oxobutanoate => isoleucine (M00019)
* Pyrimidine degradation, uracil => beta-alanine, thymine => 3-aminoisobutanoate (M00046)
* Pantothenate biosynthesis, valine/L-aspartate => pantothenate (M00119)
* Coenzyme A biosynthesis, pantothenate => CoA (M00120)
